Organism: Setaria italica
Source: MapMan bin assignment (PLAZA 5.0)

Genes assigned to this bin (3):
- Seita.5G172000
- Seita.3G251800
- Seita.9G465900

MapMan bin: Protein homeostasis > ubiquitin-proteasome system > ubiquitin-fold protein conjugation > ubiquitin conjugation (ubiquitylation) > ubiquitin-ligase E3 activities > RING-domain E3 ligase activities > E3 ubiquitin ligase (LOG2/LUL)
Identifier: 19.2.2.1.4.3.10
Parent bin: Protein homeostasis > ubiquitin-proteasome system > ubiquitin-fold protein conjugation > ubiquitin conjugation (ubiquitylation) > ubiquitin-ligase E3 activities > RING-domain E3 ligase activities
